RBCK1: predicted functional interactions
Reactome functional interaction network. Organism: Homo sapiens.

RBCK1 has a predicted functional interaction (classifier score) with CARD11 (0.92), MKRN2 (0.91), NR2C2 (0.91), TRIM65 (0.91).